A KEGG organism pathway
Organism: Emticicia sp. 21SJ11W-3 (Prokaryotes > Bacteria > Bacteroidota > Emticicia)
Genes are placed on KEGG's reference pathway by orthology. The organism may not use every step.

[Reaction sequence 1]
Step 1: Pyruvate + Thiamin diphosphate => 2-(alpha-Hydroxyethyl)thiamine diphosphate. Pyruvate + Thiamin diphosphate <=> 2-(alpha-Hydroxyethyl)thiamine diphosphate + CO2 (R00014, EC 1.2.4.1). Catalysed by pyruvate dehydrogenase E1 component subunit alpha: pdhA (MB380_00135); pyruvate dehydrogenase E1 component subunit beta: MB380_18910.
Step 2: 2-(alpha-Hydroxyethyl)thiamine diphosphate + Enzyme N6-(lipoyl)lysine <=> [Dihydrolipoyllysine-residue acetyltransferase] S-acetyldihydrolipoyllysine + Thiamin diphosphate (R03270, EC 1.2.4.1). Catalysed by pyruvate dehydrogenase E1 component subunit alpha: pdhA; pyruvate dehydrogenase E1 component subunit beta: MB380_18910.
Step 3: [Dihydrolipoyllysine-residue acetyltransferase] S-acetyldihydrolipoyllysine => Acetyl-CoA + Enzyme N6-(dihydrolipoyl)lysine. Acetyl-CoA + Enzyme N6-(dihydrolipoyl)lysine <=> CoA + [Dihydrolipoyllysine-residue acetyltransferase] S-acetyldihydrolipoyllysine (R02569, EC 2.3.1.12). Catalysed by pyruvate dehydrogenase E2 component (dihydrolipoyllysine-residue acetyltransferase): MB380_10290.
- Alternative to steps 1-3: Pyruvate => Acetyl-CoA. Pyruvate + CoA + NAD+ <=> Acetyl-CoA + CO2 + NADH + H+ (R00209, EC 1.2.1.104). Catalysed by pyruvate dehydrogenase E1 component subunit alpha: pdhA; pyruvate dehydrogenase E1 component subunit beta: MB380_18910; dihydrolipoyl dehydrogenase: lpdA (MB380_00575), lpdA (MB380_05195); pyruvate dehydrogenase E2 component (dihydrolipoyllysine-residue acetyltransferase): MB380_10290.
Step 4: Enzyme N6-(dihydrolipoyl)lysine <=> Enzyme N6-(lipoyl)lysine. Enzyme N6-(dihydrolipoyl)lysine + NAD+ <=> Enzyme N6-(lipoyl)lysine + NADH + H+ (R07618, EC 1.8.1.4). Catalysed by dihydrolipoyl dehydrogenase: lpdA.

[Reaction sequence 2]
Step 1: Octanoyl-[acp] => [Lipoyl-carrier protein E2]-N6-octanoyl-L-lysine. Octanoyl-[acp] + Lipoyl-carrier protein E2 <=> [Lipoyl-carrier protein E2]-N6-octanoyl-L-lysine + Acyl-carrier protein (R12427, EC 2.3.1.181). Catalysed by lipoyl(octanoyl) transferase: lipB (MB380_20445).
Step 2: [Lipoyl-carrier protein E2]-N6-octanoyl-L-lysine => Enzyme N6-(dihydrolipoyl)lysine. [Lipoyl-carrier protein E2]-N6-octanoyl-L-lysine + [Fe-S] cluster scaffold protein carrying a [4Fe-4S]2+ cluster + 2 S-Adenosyl-L-methionine + 2 Reduced [2Fe-2S] ferredoxin + 8 H+ <=> Enzyme N6-(dihydrolipoyl)lysine + [Fe-S] cluster scaffold protein + 2 Hydrogen sulfide + 4 Fe2+ + 2 L-Methionine + 2 5'-Deoxyadenosine + 2 Oxidized [2Fe-2S] ferredoxin (R12423, EC 2.8.1.8). Catalysed by lipoyl synthase: lipA (MB380_15450).
Step 3: From the substrate of step 1: Octanoyl-[acp] => [Glycine cleavage system H]-N6-octanoyl-L-lysine. Octanoyl-[acp] + Glycine cleavage system H <=> [Glycine cleavage system H]-N6-octanoyl-L-lysine + Acyl-carrier protein (R12428, EC 2.3.1.181). Catalysed by lipoyl(octanoyl) transferase: lipB.
Step 4: [Glycine cleavage system H]-N6-octanoyl-L-lysine => Dihydrolipoylprotein. [Glycine cleavage system H]-N6-octanoyl-L-lysine + [Fe-S] cluster scaffold protein carrying a [4Fe-4S]2+ cluster + 2 S-Adenosyl-L-methionine + 2 Reduced [2Fe-2S] ferredoxin + 8 H+ <=> Dihydrolipoylprotein + [Fe-S] cluster scaffold protein + 2 Hydrogen sulfide + 4 Fe2+ + 2 L-Methionine + 2 5'-Deoxyadenosine + 2 Oxidized [2Fe-2S] ferredoxin (R12424, EC 2.8.1.8). Catalysed by lipoyl synthase: lipA.

[Reaction sequence 3]
Step 1: Glycine + Lipoylprotein <=> [Protein]-S8-aminomethyldihydrolipoyllysine + CO2 (R03425, EC 1.4.4.2). Catalysed by glycine cleavage system P protein (glycine dehydrogenase): gcvP (MB380_06720).
Step 2: [Protein]-S8-aminomethyldihydrolipoyllysine + Tetrahydrofolate <=> Dihydrolipoylprotein + 5,10-Methylenetetrahydrofolate + Ammonia (R04125, EC 2.1.2.10). Catalysed by glycine cleavage system T protein (aminomethyltransferase): gcvT (MB380_19895).
Step 3: Dihydrolipoylprotein <=> Lipoylprotein. Dihydrolipoylprotein + NAD+ <=> Lipoylprotein + NADH + H+ (R03815, EC 1.8.1.4). Catalysed by dihydrolipoyl dehydrogenase: lpdA.
Step 4: From the substrate of step 2: Glycine + Tetrahydrofolate => Ammonia + 5,10-Methylenetetrahydrofolate. Glycine + Tetrahydrofolate + NAD+ <=> 5,10-Methylenetetrahydrofolate + Ammonia + CO2 + NADH + H+ (R01221, EC 1.4.1.27). Catalysed by glycine cleavage system P protein (glycine dehydrogenase): gcvP; dihydrolipoyl dehydrogenase: lpdA; glycine cleavage system T protein (aminomethyltransferase): gcvT; glycine cleavage system H protein: gcvH (MB380_09790).

[Further reactions]
- 2-Oxoglutarate + Thiamin diphosphate => 3-Carboxy-1-hydroxypropyl-ThPP. 2-Oxoglutarate + Thiamin diphosphate <=> 3-Carboxy-1-hydroxypropyl-ThPP + CO2 (R00621, EC 1.2.4.2). Catalysed by 2-oxoglutarate dehydrogenase E1 component: MB380_16755.
- 3-Carboxy-1-hydroxypropyl-ThPP + Enzyme N6-(lipoyl)lysine <=> [Dihydrolipoyllysine-residue succinyltransferase] S-succinyldihydrolipoyllysine + Thiamin diphosphate (R03316, EC 1.2.4.2). Catalysed by 2-oxoglutarate dehydrogenase E1 component: MB380_16755.
- [Dihydrolipoyllysine-residue succinyltransferase] S-glutaryldihydrolipoyllysine => Enzyme N6-(dihydrolipoyl)lysine + Glutaryl-CoA. Glutaryl-CoA + Enzyme N6-(dihydrolipoyl)lysine <=> CoA + [Dihydrolipoyllysine-residue succinyltransferase] S-glutaryldihydrolipoyllysine (R02571, EC 2.3.1.61). Catalysed by 2-oxoglutarate dehydrogenase E2 component (dihydrolipoamide succinyltransferase): MB380_10870, odhB (MB380_16750).
- [Dihydrolipoyllysine-residue succinyltransferase] S-succinyldihydrolipoyllysine => Succinyl-CoA + Enzyme N6-(dihydrolipoyl)lysine. Succinyl-CoA + Enzyme N6-(dihydrolipoyl)lysine <=> CoA + [Dihydrolipoyllysine-residue succinyltransferase] S-succinyldihydrolipoyllysine (R02570, EC 2.3.1.61). Catalysed by 2-oxoglutarate dehydrogenase E2 component (dihydrolipoamide succinyltransferase): MB380_10870, odhB.

The pathway described above: Lipoic acid metabolism - Emticicia sp. 21SJ11W-3
KEGG pathway emz00785
Class: Metabolism > Metabolism of cofactors and vitamins

[Modules complete in this genome]
- Glycine cleavage system (M00621)
- Pyruvate oxidation, pyruvate => acetyl-CoA (M00307)
- Lipoic acid biosynthesis, plants and bacteria, octanoyl-ACP => dihydrolipoyl-E2/H (M00881)
